Pathway: C5-Branched dibasic acid metabolism - Hymenobacter tibetensis
KEGG pathway htb00660
Organism: Hymenobacter tibetensis (Prokaryotes > Bacteria > Bacteroidota > Hymenobacter)
Genes are placed on KEGG's reference pathway by orthology. The organism may not use every step.
Class: Metabolism > Carbohydrate metabolism

Isoleucine biosynthesis, pyruvate => 2-oxobutanoate (module M00535, partly present):
1) Pyruvate => (R)-2-Methylmalate. Reaction R07399. No gene is listed for this step.
2) (R)-2-Methylmalate <=> 2-Methylmaleate. (R)-2-Methylmalate <=> 2-Methylmaleate + H2O (R03896, EC 4.2.1.35). Catalysed by 3-isopropylmalate/(R)-2-methylmalate dehydratase large subunit: leuC (MTX78_05635); 3-isopropylmalate/(R)-2-methylmalate dehydratase small subunit: leuD (MTX78_05640).
3) 2-Methylmaleate <=> D-erythro-3-Methylmalate. 2-Methylmaleate + H2O <=> D-erythro-3-Methylmalate (R03898, EC 4.2.1.35). Catalysed by 3-isopropylmalate/(R)-2-methylmalate dehydratase large subunit: leuC; 3-isopropylmalate/(R)-2-methylmalate dehydratase small subunit: leuD.
4) D-erythro-3-Methylmalate <=> 2-Oxobutanoate. 2-Oxobutanoate + CO2 + NADH + H+ <=> D-erythro-3-Methylmalate + NAD+ (R00994, EC 1.1.1.85). Catalysed by 3-isopropylmalate dehydrogenase: leuB (MTX78_05645).

Further reactions:
Pyruvate => (S)-2-Acetolactate. (S)-2-Acetolactate + CO2 <=> 2 Pyruvate (R00226, EC 2.2.1.6). Catalysed by acetolactate synthase I/II/III large subunit: ilvB (MTX78_05660); acetolactate synthase I/III small subunit: ilvN (MTX78_05665).
Itaconate <=> Itaconyl-CoA. ATP + Itaconate + CoA <=> ADP + Orthophosphate + Itaconyl-CoA (R02404, EC 6.2.1.5). Catalysed by succinyl-CoA synthetase alpha subunit: sucD (MTX78_03870); succinyl-CoA synthetase beta subunit: sucC (MTX78_07620).
